Organism: Manihot esculenta
Source: MapMan bin assignment (MapMan store resource 540)

Genes assigned to this bin (3):
- LOC110623417 (type I inositol polyphosphate 5-phosphatase 12)
- LOC110628117 (type II inositol polyphosphate 5-phosphatase 15)
- manes.05g136600

MapMan bin: Multi-process regulation > phosphatidylinositol and inositol phosphate system > degradation > 5-phosphatase activities > type-II inositol-polyphosphate 5-phosphatase
Identifier: 27.6.2.3.2
Parent bin: Multi-process regulation > phosphatidylinositol and inositol phosphate system > degradation > 5-phosphatase activities
